Pyrroloquinoline quinone biosynthesis in Thiopseudomonas alkaliphila

Class: Cofactor biosynthesis. Proteins placed by automatic annotation (unreviewed entries).

Member: pyrroloquinoline-quinone synthase (EC 1.3.3.11). Genes: pqqC (AKN88_00840, A0A0K1XBT6)
  6-(2-amino-2-carboxyethyl)-7,8-dioxo-1,2,3,4,7,8-hexahydroquinoline-2,4-dicarboxylate + 3 O2 = pyrroloquinoline quinone + 2 H2O2 + 2 H2O + H(+) [RHEA:10692]
Member: PqqA peptide cyclase (EC 1.21.98.4). Genes: pqqE (AKN88_00830, A0A0K1XBE3)
  [PQQ precursor protein] + S-adenosyl-L-methionine = E-Y cross-linked-[PQQ precursor protein] + 5'-deoxyadenosine + L-methionine + H(+) [RHEA:56836]
Other members. Genes: pqqB (AKN88_00845, A0A0K1XBM7), pqqD (AKN88_00835, A0A0K1XBV5)
